Solute transport > carrier-mediated transport > MFS superfamily > DHA-1 family > metal chelator transporter (ZIF/TOM)
Sequoiadendron giganteum, MapMan bin assignment (PLAZA 5.0)

Identifier: 24.2.2.2.1
Parent bin: Solute transport > carrier-mediated transport > MFS superfamily > DHA-1 family

Genes assigned to this bin (6):
SEGI_22053 SEGI_28153 SEGI_02040 SEGI_18812 SEGI_06502 SEGI_30094
